Organism: Dioscorea dumetorum
Source: MapMan bin assignment (PLAZA 5.0)

Genes assigned to this bin (2):
- DDU477G0167
- DDU786G0007

MapMan bin: Cell wall organisation > pectin > rhamnogalacturonan II > biosynthesis > 1,3-alpha-D-xylosyltransferase
Identifier: 21.3.3.1.1
Parent bin: Cell wall organisation > pectin > rhamnogalacturonan II > biosynthesis
